# IL1 signalling
Organism: Danio rerio
Source: CellChatDB

Ligand -> receptor pairs (+ joins subunits):
1. il1fma -> IL1R1_IL1RAP (secreted signaling; KEGG: mmu04060)
2. il1b -> IL1R1_IL1RAP (secreted signaling; KEGG: mmu04060)
3. il1fma -> IL1RL2_IL1RAP (secreted signaling; KEGG: mmu04060)
4. il1b -> IL1RL2_IL1RAP (secreted signaling; KEGG: mmu04060)

Soluble antagonists: 
Ligand-side genes: il1b; il1fma
Receptor genes: IL1R1_IL1RAP; IL1RL2_IL1RAP